L-isoleucine biosynthesis in Malikia granosa

Class: Amino-acid biosynthesis. Proteins placed by automatic annotation (unreviewed entries).

Sub-pathway: 2-oxobutanoate from L-threonine
Step 1 of 1: threonine ammonia-lyase (EC 4.3.1.19). Genes: ilvA (C6P64_00130, A0A2S9K9R9)
  L-threonine = 2-oxobutanoate + NH4(+) [RHEA:22108]

Sub-pathway: L-isoleucine from 2-oxobutanoate
Step 1 of 4: acetolactate synthase (EC 2.2.1.6). Genes: C6P64_09720 (A0A2S9K4F5), ilvB (C6P64_09725, A0A2S9K4H0)
  2 pyruvate + H(+) = (2S)-2-acetolactate + CO2 [RHEA:25249]
Step 2 of 4: ketol-acid reductoisomerase (NADP(+)) (EC 1.1.1.86); ketol-acid reductoisomerase [NAD(P)(+)] (EC 1.1.1.383). Genes: ilvC (C6P64_09715, A0A2S9K487)
  (2R)-2,3-dihydroxy-3-methylbutanoate + NADP(+) = (2S)-2-acetolactate + NADPH + H(+) [RHEA:22068]
  (2R,3R)-2,3-dihydroxy-3-methylpentanoate + NADP(+) = (S)-2-ethyl-2-hydroxy-3-oxobutanoate + NADPH + H(+) [RHEA:13493]
Step 3 of 4: dihydroxy-acid dehydratase (EC 4.2.1.9). Genes: ilvD (C6P64_03285, A0A2S9K786)
  (2R,3R)-2,3-dihydroxy-3-methylpentanoate = (S)-3-methyl-2-oxopentanoate + H2O [RHEA:27694]
  (2R)-2,3-dihydroxy-3-methylbutanoate = 3-methyl-2-oxobutanoate + H2O [RHEA:24809]
Step 4 of 4: branched-chain-amino-acid transaminase (EC 2.6.1.42). Genes: ilvE (C6P64_12765, A0A2S9K328)
  L-leucine + 2-oxoglutarate = 4-methyl-2-oxopentanoate + L-glutamate [RHEA:18321]
  L-isoleucine + 2-oxoglutarate = (S)-3-methyl-2-oxopentanoate + L-glutamate [RHEA:24801]
  L-valine + 2-oxoglutarate = 3-methyl-2-oxobutanoate + L-glutamate [RHEA:24813]
